A KEGG organism pathway
Organism: Candidatus Methylospira mobilis (Prokaryotes > Bacteria > other Gammaproteobacteria > Methylospira)
Genes are placed on KEGG's reference pathway by orthology. The organism may not use every step.

[Reactions]
- Squalene => (S)-2,3-Epoxysqualene. Squalene + Oxygen + [Reduced NADPH---hemoprotein reductase] <=> (S)-2,3-Epoxysqualene + [Oxidized NADPH---hemoprotein reductase] + H2O (R02874, EC 1.14.14.17). Catalysed by squalene monooxygenase: F6R98_20990.
- Squalene <=> Diploptene (R07322, EC 5.4.99.17). Catalysed by squalene-hopene/tetraprenyl-beta-curcumene cyclase: shc (F6R98_20825).
- Squalene => Diplopterol. Squalene + H2O <=> Diplopterol (R07323, EC 4.2.1.129). Catalysed by squalene-hopene/tetraprenyl-beta-curcumene cyclase: shc.

The pathway described above: Sesquiterpenoid and triterpenoid biosynthesis - Candidatus Methylospira mobilis
KEGG pathway mmob00909
Class: Metabolism > Metabolism of terpenoids and polyketides
